Organism: Rattus norvegicus (translated from human by orthology)
Evidence: text mining, prediction, high-throughput screens or automatic expansion of pathway diagrams; not curated as such by hand

Text-mined or predicted regulation:
Transcription factors without a cited paper, each regulates transcription of [this gene product]: Egr1, Esr1, Ets1 [PAZAR, DoRothEA confidence D]; Hnf4a [ARACNe-GTEx, PAZAR, DoRothEA confidence D]

Target: A6IAJ5
Identifier: A6IAJ5